Organism: Oryza brachyantha
Source: MapMan bin assignment (PLAZA 5.0)

Genes assigned to this bin (1):
- LOC102716485 (probable LL-diaminopimelate aminotransferase, chloroplastic)

MapMan bin: Amino acid metabolism > biosynthesis > aspartate family > aspartate-derived amino acids > lysine > LL-diaminopimelate aminotransferase
Identifier: 4.1.2.2.3.3
Parent bin: Amino acid metabolism > biosynthesis > aspartate family > aspartate-derived amino acids > lysine
